Organism: Geodermatophilaceae bacterium NBWT11, genome GCA_014218215.1 (Actinomycetota); 2 of 2 orthologous groups of one pathway present.

- AdhE, Succinate-semialdehyde dehydrogenase (COG1012; EC 1.2.1.16): F1C76_02530 (QNG35629.1, 500 aa), F1C76_04295 (QNG35912.1, 470 aa), F1C76_05045 (QNG36036.1, 479 aa), F1C76_05050 (QNG36037.1, 288 aa), F1C76_07915 (QNG36523.1, 456 aa), F1C76_08225 (QNG36579.1, 496 aa), F1C76_09225 (QNG36752.1, 522 aa), F1C76_12415 (QNG39210.1, 479 aa), F1C76_16535 (QNG37971.1, 688 aa), F1C76_16610 (QNG37983.1, 541 aa), F1C76_19960 (QNG38519.1, 492 aa), F1C76_19975 (QNG38521.1, 507 aa), F1C76_20065 (QNG39416.1, 477 aa), F1C76_20480 (QNG38605.1, 478 aa), F1C76_21780 (QNG38816.1, 502 aa)
  (1) succinate semialdehyde + NADP(+) + H2O = succinate + NADPH + 2 H(+). (2) succinate semialdehyde + NAD(+) + H2O = succinate + NADH + 2 H(+)
- PutA, Proline dehydrogenase (COG0506; EC 1.5.5.2): F1C76_16605 (QNG37982.1, 308 aa)
  L-proline + a quinone = (S)-1-pyrroline-5-carboxylate + a quinol + H(+)

Pathway or system: Proline degradation.
